A KEGG organism pathway
Organism: Fluviibacter phosphoraccumulans (Prokaryotes > Bacteria > Betaproteobacteria > Fluviibacter)
Genes are placed on KEGG's reference pathway by orthology. The organism may not use every step.
Only part of this genome's gene assignments is listed here.

[Genes]
- ligA (SHINM1_011400): DNA ligase [K01972; EC 6.5.1.2]
- polA (SHINM1_022080): DNA polymerase I [K02335; EC 2.7.7.7]
- uvrD (SHINM1_001230): DNA helicase [K03657; EC 5.6.2.4]
- uvrA (SHINM1_013510): excinuclease ABC subunit A [K03701]
- uvrB (SHINM1_009590): excinuclease ABC subunit B [K03702]
- uvrC (SHINM1_009890): excinuclease ABC subunit C [K03703]
- mfd (SHINM1_010310): transcription-repair-coupling factor [K03723; EC 5.6.2.4]

The pathway described above: Nucleotide excision repair - Fluviibacter phosphoraccumulans
KEGG pathway fpho03420
Class: Genetic Information Processing > Replication and repair
